Protein biosynthesis > organelle machinery > plastidial ribosome biogenesis > small ribosomal subunit proteome > component uS15c
Arabidopsis thaliana, MapMan bin assignment (MapMan store resource 532)

Identifier: 17.6.2.3.15
Parent bin: Protein biosynthesis > organelle machinery > plastidial ribosome biogenesis > small ribosomal subunit proteome

Genes assigned to this bin (1):
- rps15 (ribosomal protein S15)
